AGORA2 Shewanella halifaxensis HAW EB4: Pentose and glucuronate interconversions
Organism: Shewanella halifaxensis HAW EB4
3 reactions and 3 genes.

1. 2,5-dioxopentanoate:NADP+ 5-oxidoreductase, EC 1.2.1.3, 1.2.1.26
   2,5-Dioxopentanoate + H2O + NADP+ <-> 2-Oxoglutarate + 2 H+ + NADPH  (cytosol)
   Genes: Shewanella_halifaxensis_HAW_EB4__.RAST.CDS.2738
   MetaNetX MNXR5727

2. arabinose-5-phosphate isomerase, EC 5.3.1.13
   D-ribulose 5-phosphate(2-) <-> D-Arabinose 5-phosphate  (cytosol)
   Genes: Shewanella_halifaxensis_HAW_EB4__.RAST.CDS.3957
   MetaNetX MNXR300

3. altronate hydrolase, EC 4.2.1.7
   D-Altronate -> 2-Dehydro-3-deoxy-D-gluconate + H2O  (cytosol)
   Genes: Shewanella_halifaxensis_HAW_EB4__.RAST.CDS.443
   MetaNetX MNXR686

Genes: Shewanella_halifaxensis_HAW_EB4__.RAST.CDS.2738, Shewanella_halifaxensis_HAW_EB4__.RAST.CDS.3957, Shewanella_halifaxensis_HAW_EB4__.RAST.CDS.443